Chromatin organisation > histone chaperone activities > histone chaperone (NASP)
Cucumis sativus L., MapMan bin assignment (PLAZA 5.0)

Identifier: 12.2.5
Parent bin: Chromatin organisation > histone chaperone activities

Genes assigned to this bin (1):
- CsaV3_2G017130
